EMBL GEMs Amphritea japonica ATCC BAA 1530 JAMM 1866: Transport, Inner Membrane
Organism: Amphritea japonica ATCC BAA 1530 JAMM 1866
110 reactions and 49 genes.
The model file names no subsystems; reactions are grouped by the subsystem or pathway that their identifiers have in BiGG, VMH, KEGG or MetaCyc, so a group may be only a fragment of its pathway.

1. 1,2 diacylglycerol transport via flipping (periplasm to cytoplasm, n-C16:1) (12DGR161tipp)
   1,2-Diacyl-sn-glycerol (dihexadec-9-enoyl, n-C16:1) [periplasm] -> 1,2-Diacyl-sn-glycerol (dihexadec-9-enoyl, n-C16:1) [cytosol]

2. 2-Acyl-sn-glycero-3-phosphoethanolamine (n-C14:0) transporter via facilitated diffusion (periplasm) (2AGPE140tipp)
   2-Acyl-sn-glycero-3-phosphoethanolamine (n-C14:0) [periplasm] -> 2-Acyl-sn-glycero-3-phosphoethanolamine (n-C14:0) [cytosol]

3. 2-Acyl-sn-glycero-3-phosphoethanolamine (n-C14:1) transporter via facilitated diffusion (periplasm) (2AGPE141tipp)
   2-Acyl-sn-glycero-3-phosphoethanolamine (n-C14:1) [periplasm] -> 2-Acyl-sn-glycero-3-phosphoethanolamine (n-C14:1) [cytosol]

4. 2-Acyl-sn-glycero-3-phosphoethanolamine (n-C16:1) transporter via facilitated diffusion (periplasm) (2AGPE161tipp)
   2-Acyl-sn-glycero-3-phosphoethanolamine (n-C16:1) [periplasm] -> 2-Acyl-sn-glycero-3-phosphoethanolamine (n-C16:1) [cytosol]

5. 2-Acyl-sn-glycero-3-phosphoethanolamine (n-C18:1) transporter via facilitated diffusion (periplasm) (2AGPE181tipp)
   2-Acyl-sn-glycero-3-phosphoethanolamine (n-C18:1) [periplasm] -> 2-Acyl-sn-glycero-3-phosphoethanolamine (n-C18:1) [cytosol]

6. 2-Acyl-sn-glycero-3-phosphoglycerol (n-C12:0) transporter via facilitated diffusion (periplasm) (2AGPG120tipp)
   2-Acyl-sn-glycero-3-phosphoglycerol (n-C12:0) [periplasm] -> 2-Acyl-sn-glycero-3-phosphoglycerol (n-C12:0) [cytosol]

7. 2-Acyl-sn-glycero-3-phosphoglycerol (n-C14:0) transporter via facilitated diffusion (periplasm) (2AGPG140tipp)
   2-Acyl-sn-glycero-3-phosphoglycerol (n-C14:0) [periplasm] -> 2-Acyl-sn-glycero-3-phosphoglycerol (n-C14:0) [cytosol]

8. 2-Acyl-sn-glycero-3-phosphoglycerol (n-C14:1) transporter via facilitated diffusion (periplasm) (2AGPG141tipp)
   2-Acyl-sn-glycero-3-phosphoglycerol (n-C14:1) [periplasm] -> 2-Acyl-sn-glycero-3-phosphoglycerol (n-C14:1) [cytosol]

9. 2-Acyl-sn-glycero-3-phosphoglycerol (n-C16:0) transporter via facilitated diffusion (periplasm) (2AGPG160tipp)
   2-Acyl-sn-glycero-3-phosphoglycerol (n-C16:0) [periplasm] -> 2-Acyl-sn-glycero-3-phosphoglycerol (n-C16:0) [cytosol]

10. 2-Acyl-sn-glycero-3-phosphoglycerol (n-C16:1) transporter via facilitated diffusion (periplasm) (2AGPG161tipp)
   2-Acyl-sn-glycero-3-phosphoglycerol (n-C16:1) [periplasm] -> 2-Acyl-sn-glycero-3-phosphoglycerol (n-C16:1) [cytosol]

11. 2-Acyl-sn-glycero-3-phosphoglycerol (n-C18:0) transporter via facilitated diffusion (periplasm) (2AGPG180tipp)
   2-Acyl-sn-glycero-3-phosphoglycerol (n-C18:0) [periplasm] -> 2-Acyl-sn-glycero-3-phosphoglycerol (n-C18:0) [cytosol]

12. 2-Acyl-sn-glycero-3-phosphoglycerol (n-C18:1) transporter via facilitated diffusion (periplasm) (2AGPG181tipp)
   2-Acyl-sn-glycero-3-phosphoglycerol (n-C18:1) [periplasm] -> 2-Acyl-sn-glycero-3-phosphoglycerol (n-C18:1) [cytosol]

13. 4 hydroxyphenylacetate transport in via proton symport periplasm (4HOXPACt2pp)
   H+ [periplasm] + 4-Hydroxyphenylacetate [periplasm] -> H+ [cytosol] + 4-Hydroxyphenylacetate [cytosol]
   Genes: WP_019619994.1

14. Acetate reversible transport via proton symport (periplasm) (ACt2rpp)
   Acetate [periplasm] + H+ [periplasm] <-> Acetate [cytosol] + H+ [cytosol]
   Genes: WP_019622981.1

15. Na+/Acetate symport (periplasm) (ACt4pp)
   Acetate [periplasm] + Sodium [periplasm] <-> Acetate [cytosol] + Sodium [cytosol]
   Genes: WP_019622981.1

16. Adenine transport via proton symport (reversible) (periplasm) (ADEt2rpp)
   Adenine [periplasm] + H+ [periplasm] <-> Adenine [cytosol] + H+ [cytosol]
   Genes: WP_019621163.1

17. L-alanine transport via ABC system (periplasm) (ALAabcpp)
   ATP [cytosol] + H2O [cytosol] + L-Alanine [periplasm] -> ADP [cytosol] + L-Alanine [cytosol] + H+ [cytosol] + Phosphate [cytosol]
   Genes: (WP_019620276.1 and WP_019622582.1 and WP_019622583.1 and WP_019622584.1 and WP_040404813.1) or (WP_019622582.1 and WP_019622583.1 and WP_019622584.1 and WP_019622585.1 and WP_040404813.1)

18. L-asparagine reversible transport via proton symport (periplasm) (ASNt2rpp)
   L-Asparagine [periplasm] + H+ [periplasm] <-> L-Asparagine [cytosol] + H+ [cytosol]

19. L-aspartate transport via ABC system (periplasm) (ASPabcpp), EC 3.6.3.21
   ATP [cytosol] + H2O [cytosol] + L-Aspartate [periplasm] -> ADP [cytosol] + L-Aspartate [cytosol] + H+ [cytosol] + Phosphate [cytosol]
   Genes: WP_019622734.1 and WP_019622735.1 and WP_019622736.1 and WP_019622737.1

20. Butanesulfonate transport via ABC system (periplasm) (BUTSO3abcpp)
   ATP [cytosol] + H2O [cytosol] + Butanesulfonate [periplasm] -> ADP [cytosol] + Butanesulfonate [cytosol] + H+ [cytosol] + Phosphate [cytosol]

21. Butyrate transport via proton symport, reversible (periplasm) (BUTt2rpp)
   Butyrate (n-C4:0) [periplasm] + H+ [periplasm] <-> Butyrate (n-C4:0) [cytosol] + H+ [cytosol]
   Genes: WP_019622981.1

22. Butyrate transport via sodium symport (periplasm) (BUTt4pp)
   Butyrate (n-C4:0) [periplasm] + Sodium [periplasm] -> Butyrate (n-C4:0) [cytosol] + Sodium [cytosol]
   Genes: WP_019622981.1

23. Calcium transport via ABC system (periplasm) (CA2abcpp), EC 3.6.3.8
   ATP [cytosol] + H2O [cytosol] + Calcium [periplasm] -> ADP [cytosol] + Calcium [cytosol] + H+ [cytosol] + Phosphate [cytosol]
   Genes: WP_019621471.1

24. Catechol transport via diffusion   periplasm (CATECHOLtpp)
   Catechol [periplasm] <-> Catechol [cytosol]

25. CO2 transporter via diffusion (periplasm) (CO2tpp)
   CO2 [periplasm] <-> CO2 [cytosol]
   Genes: none (spontaneous)

26. D-alanine transport in via proton symport (periplasm) (DALAt2pp)
   D-Alanine [periplasm] + H+ [periplasm] -> D-Alanine [cytosol] + H+ [cytosol]

27. Ethanol reversible transport via diffusion (periplasm) (ETOHtrpp)
   Ethanol [periplasm] <-> Ethanol [cytosol]
   Genes: none (spontaneous)

28. Fatty-acid--CoA ligase (isobutanoate transport via vectoral Co-A coupling) (FACOAL40It2pp)
   ATP [cytosol] + CoA [cytosol] + H+ [periplasm] + Isobutyrate [periplasm] -> AMP [cytosol] + H+ [cytosol] + Diphosphate [cytosol] + Isobutyryl-CoA [cytosol]

29. Iron (II) transport via ABC system (GTP) (periplasm) (FE2Gabcpp)
   GTP [cytosol] + H2O [cytosol] + Fe2+ [periplasm] -> Fe2+ [cytosol] + GDP [cytosol] + H+ [cytosol] + Phosphate [cytosol]
   Genes: WP_019622563.1

30. Iron (III) transport via ABC system (GTP) (periplasm) (FE3Gabcpp)
   GTP [cytosol] + H2O [cytosol] + Fe3+ [periplasm] -> Fe3+ [cytosol] + GDP [cytosol] + H+ [cytosol] + Phosphate [cytosol]
   Genes: WP_019622563.1

31. L-glutamate transport via ABC system (periplasm) (GLUabcpp), EC 3.6.3.21
   ATP [cytosol] + H2O [cytosol] + L-Glutamate [periplasm] -> ADP [cytosol] + L-Glutamate [cytosol] + H+ [cytosol] + Phosphate [cytosol]
   Genes: WP_019622734.1 and WP_019622735.1 and WP_019622736.1 and WP_019622737.1

32. Glycerol-3-phosphate : phosphate antiporter (periplasm) (GLYC3Pt6pp)
   Phosphate [cytosol] + Glycerol 3-phosphate [periplasm] -> Glycerol 3-phosphate [cytosol] + Phosphate [periplasm]

33. Glycerol transport via channel (periplasm) (GLYCtpp)
   Glycerol [cytosol] <-> Glycerol [periplasm]
   Genes: none (spontaneous)

34. Guanine transport via diffusion (periplasm) (GUAtpp)
   Guanine [periplasm] <-> Guanine [cytosol]

35. Bicarbonate transport (Na/HCO3 cotransport periplasme) (H2CO3_NAt_syn)
   Sodium [periplasm] + Bicarbonate [periplasm] -> Bicarbonate [cytosol] + Sodium [cytosol]
   Genes: WP_019622212.1

36. H2O transport via diffusion (periplasm) (H2Otpp)
   H2O [periplasm] <-> H2O [cytosol]
   Genes: none (spontaneous)

37. H2s transport (periplasm) (H2St1pp)
   Hydrogen sulfide [cytosol] -> Hydrogen sulfide [periplasm]
   Genes: none (spontaneous)

38. Hydrogen transport diffusion (periplasm) (H2tpp)
   H2 [periplasm] <-> H2 [cytosol]
   Genes: none (spontaneous)

39. L-histidine transport via ABC system (periplasm) (HISabcpp), EC 3.6.3.21
   ATP [cytosol] + H2O [cytosol] + L-Histidine [periplasm] -> ADP [cytosol] + H+ [cytosol] + L-Histidine [cytosol] + Phosphate [cytosol]
   Genes: WP_019622734.1 and WP_019622735.1 and WP_019622736.1 and WP_019622737.1

40. L-histidine reversible transport via proton symport (periplasm) (HISt2rpp)
   H+ [periplasm] + L-Histidine [periplasm] <-> H+ [cytosol] + L-Histidine [cytosol]

41. Hypoxanthine transport (periplasm) (HYXNtpp)
   Hypoxanthine [periplasm] <-> Hypoxanthine [cytosol]

42. L-isoleucine transport via ABC system (periplasm) (ILEabcpp)
   ATP [cytosol] + H2O [cytosol] + L-Isoleucine [periplasm] -> ADP [cytosol] + H+ [cytosol] + L-Isoleucine [cytosol] + Phosphate [cytosol]
   Genes: (WP_019622734.1 and WP_019622735.1 and WP_019622736.1 and WP_019622737.1) or (WP_019620276.1 and WP_019622582.1 and WP_019622583.1 and WP_019622584.1 and WP_040404813.1) or (WP_019622582.1 and WP_019622583.1 and WP_019622584.1 and WP_019622585.1 and WP_040404813.1)

43. Indole transport via proton symport, irreversible (periplasm) (INDOLEt2pp)
   H+ [cytosol] + Indole [cytosol] -> H+ [periplasm] + Indole [periplasm]
   Genes: WP_019621357.1 or (WP_019621356.1 and WP_019621357.1) or (WP_019621355.1 and WP_019621356.1 and WP_019621357.1)

44. KDO(2)-lipid IV A transport via ABC system (periplasm) (K2L4Aabcpp)
   ATP [cytosol] + H2O [cytosol] + KDO(2)-lipid IV(A) [cytosol] -> ADP [cytosol] + H+ [cytosol] + Phosphate [cytosol] + KDO(2)-lipid IV(A) [periplasm]
   Genes: WP_019621019.1 or WP_019622372.1

45. L-leucine transport via ABC system (periplasm) (LEUabcpp)
   ATP [cytosol] + H2O [cytosol] + L-Leucine [periplasm] -> ADP [cytosol] + H+ [cytosol] + L-Leucine [cytosol] + Phosphate [cytosol]
   Genes: (WP_019622582.1 and WP_019622583.1 and WP_019622584.1 and WP_019622585.1) or (WP_019622734.1 and WP_019622735.1 and WP_019622736.1 and WP_019622737.1) or (WP_019620276.1 and WP_019622582.1 and WP_019622583.1 and WP_019622584.1 and WP_040404813.1) or (WP_019622582.1 and WP_019622583.1 and WP_019622584.1 and WP_019622585.1 and WP_040404813.1)

46. Methanol reversible transport via diffusion (periplasm) (MEOHtrpp)
   Methanol [periplasm] <-> Methanol [cytosol]
   Genes: none (spontaneous)

47. L-methionine transport via ABC system (periplasm) (METabcpp)
   ATP [cytosol] + H2O [cytosol] + L-Methionine [periplasm] -> ADP [cytosol] + H+ [cytosol] + L-Methionine [cytosol] + Phosphate [cytosol]
   Genes: WP_019622734.1 and WP_019622735.1 and WP_019622736.1 and WP_019622737.1

48. Manganese (Mn+2) transport in via proton symport (periplasm) (MNt2pp)
   H+ [periplasm] + Mn2+ [periplasm] -> H+ [cytosol] + Mn2+ [cytosol]

49. Nitrate transport in via proton symport (periplasm) (NO3t2pp)
   H+ [periplasm] + Nitrate [periplasm] -> H+ [cytosol] + Nitrate [cytosol]
   Genes: WP_019620158.1

50. Oxalate:Formate antiporter (periplasm) (OXFOt4pp)
   Formate [cytosol] + Oxalate [periplasm] <-> Oxalate [cytosol] + Formate [periplasm]

51. Phosphatidate transport via ABC system (n-C12:0, periplasm) (PA120abcpp)
   ATP [cytosol] + H2O [cytosol] + 1,2-didodecanoyl-sn-glycerol 3-phosphate [cytosol] -> ADP [cytosol] + H+ [cytosol] + Phosphate [cytosol] + 1,2-didodecanoyl-sn-glycerol 3-phosphate [periplasm]
   Genes: WP_019621019.1 or WP_019622372.1

52. Phosphatidate transport via ABC system (n-C14:0, periplasm) (PA140abcpp)
   ATP [cytosol] + H2O [cytosol] + 1,2-ditetradecanoyl-sn-glycerol 3-phosphate [cytosol] -> ADP [cytosol] + H+ [cytosol] + Phosphate [cytosol] + 1,2-ditetradecanoyl-sn-glycerol 3-phosphate [periplasm]
   Genes: WP_019621019.1 or WP_019622372.1

53. Phosphatidate transport via ABC system (n-C14:1, periplasm) (PA141abcpp)
   ATP [cytosol] + H2O [cytosol] + 1,2-ditetradec-7-enoyl-sn-glycerol 3-phosphate [cytosol] -> ADP [cytosol] + H+ [cytosol] + Phosphate [cytosol] + 1,2-ditetradec-7-enoyl-sn-glycerol 3-phosphate [periplasm]
   Genes: WP_019621019.1 or WP_019622372.1

54. Phosphatidate transport via ABC system (n-C16:0, periplasm) (PA160abcpp)
   ATP [cytosol] + H2O [cytosol] + 1,2-dihexadecanoyl-sn-glycerol 3-phosphate [cytosol] -> ADP [cytosol] + H+ [cytosol] + Phosphate [cytosol] + 1,2-dihexadecanoyl-sn-glycerol 3-phosphate [periplasm]
   Genes: WP_019621019.1 or WP_019622372.1

55. Phosphatidate transport via ABC system (n-C16:1, periplasm) (PA161abcpp)
   ATP [cytosol] + H2O [cytosol] + 1,2-dihexadec-9-enoyl-sn-glycerol 3-phosphate [cytosol] -> ADP [cytosol] + H+ [cytosol] + Phosphate [cytosol] + 1,2-dihexadec-9-enoyl-sn-glycerol 3-phosphate [periplasm]
   Genes: WP_019621019.1 or WP_019622372.1

56. Phosphatidate transport via ABC system (n-C18:0, periplasm) (PA180abcpp)
   ATP [cytosol] + H2O [cytosol] + 1,2-dioctadecanoyl-sn-glycerol 3-phosphate [cytosol] -> ADP [cytosol] + H+ [cytosol] + Phosphate [cytosol] + 1,2-dioctadecanoyl-sn-glycerol 3-phosphate [periplasm]
   Genes: WP_019621019.1 or WP_019622372.1

57. Phosphatidate transport via ABC system (n-C18:1, periplasm) (PA181abcpp)
   ATP [cytosol] + H2O [cytosol] + 1,2-dioctadec-11-enoyl-sn-glycerol 3-phosphate [cytosol] -> ADP [cytosol] + H+ [cytosol] + Phosphate [cytosol] + 1,2-dioctadec-11-enoyl-sn-glycerol 3-phosphate [periplasm]
   Genes: WP_019621019.1 or WP_019622372.1

58. Phosphatidylethanolamine transport via ABC system (n-C12:0, periplasm) (PE120abcpp)
   ATP [cytosol] + H2O [cytosol] + Phosphatidylethanolamine (didodecanoyl, n-C12:0) [cytosol] -> ADP [cytosol] + H+ [cytosol] + Phosphate [cytosol] + Phosphatidylethanolamine (didodecanoyl, n-C12:0) [periplasm]
   Genes: WP_019621019.1 or WP_019622372.1

59. Phosphatidylethanolamine transport via ABC system (n-C14:0, periplasm) (PE140abcpp)
   ATP [cytosol] + H2O [cytosol] + Phosphatidylethanolamine (ditetradecanoyl, n-C14:0) [cytosol] -> ADP [cytosol] + H+ [cytosol] + Phosphate [cytosol] + Phosphatidylethanolamine (ditetradecanoyl, n-C14:0) [periplasm]
   Genes: WP_019621019.1 or WP_019622372.1

60. Phosphatidylethanolamine transport via ABC system (n-C14:1, periplasm) (PE141abcpp)
   ATP [cytosol] + H2O [cytosol] + Phosphatidylethanolamine (ditetradec-7-enoyl, n-C14:1) [cytosol] -> ADP [cytosol] + H+ [cytosol] + Phosphate [cytosol] + Phosphatidylethanolamine (ditetradec-7-enoyl, n-C14:1) [periplasm]
   Genes: WP_019621019.1 or WP_019622372.1

61. Phosphatidylethanolamine transport via ABC system (n-C16:0, periplasm) (PE160abcpp)
   ATP [cytosol] + H2O [cytosol] + Phosphatidylethanolamine (dihexadecanoyl, n-C16:0) [cytosol] -> ADP [cytosol] + H+ [cytosol] + Phosphate [cytosol] + Phosphatidylethanolamine (dihexadecanoyl, n-C16:0) [periplasm]
   Genes: WP_019621019.1 or WP_019622372.1

62. Phosphatidylethanolamine transport via ABC system (n-C16:1, periplasm) (PE161abcpp)
   ATP [cytosol] + H2O [cytosol] + Phosphatidylethanolamine (dihexadec-9enoyl, n-C16:1) [cytosol] -> ADP [cytosol] + H+ [cytosol] + Phosphate [cytosol] + Phosphatidylethanolamine (dihexadec-9enoyl, n-C16:1) [periplasm]
   Genes: WP_019621019.1 or WP_019622372.1

63. Phosphatidylethanolamine transport via ABC system (n-C18:0, periplasm) (PE180abcpp)
   ATP [cytosol] + H2O [cytosol] + Phosphatidylethanolamine (dioctadecanoyl, n-C18:0) [cytosol] -> ADP [cytosol] + H+ [cytosol] + Phosphate [cytosol] + Phosphatidylethanolamine (dioctadecanoyl, n-C18:0) [periplasm]
   Genes: WP_019621019.1 or WP_019622372.1

64. Phosphatidylethanolamine transport via ABC system (n-C18:1, periplasm) (PE181abcpp)
   ATP [cytosol] + H2O [cytosol] + Phosphatidylethanolamine (dioctadec-11-enoyl, n-C18:1) [cytosol] -> ADP [cytosol] + H+ [cytosol] + Phosphate [cytosol] + Phosphatidylethanolamine (dioctadec-11-enoyl, n-C18:1) [periplasm]
   Genes: WP_019621019.1 or WP_019622372.1

65. Phosphatidylglycerol transport via ABC system (n-C12:0, periplasm) (PG120abcpp)
   ATP [cytosol] + H2O [cytosol] + Phosphatidylglycerol (didodecanoyl, n-C12:0) [cytosol] -> ADP [cytosol] + H+ [cytosol] + Phosphate [cytosol] + Phosphatidylglycerol (didodecanoyl, n-C12:0) [periplasm]
   Genes: WP_019621019.1 or WP_019622372.1

66. Phosphatidylglycerol transport via ABC system (n-C14:0, periplasm) (PG140abcpp)
   ATP [cytosol] + H2O [cytosol] + Phosphatidylglycerol (ditetradecanoyl, n-C14:0) [cytosol] -> ADP [cytosol] + H+ [cytosol] + Phosphate [cytosol] + Phosphatidylglycerol (ditetradecanoyl, n-C14:0) [periplasm]
   Genes: WP_019621019.1 or WP_019622372.1

67. Phosphatidylglycerol transport via ABC system (n-C14:1, periplasm) (PG141abcpp)
   ATP [cytosol] + H2O [cytosol] + Phosphatidylglycerol (ditetradec-7-enoyl, n-C14:1) [cytosol] -> ADP [cytosol] + H+ [cytosol] + Phosphate [cytosol] + Phosphatidylglycerol (ditetradec-7-enoyl, n-C14:1) [periplasm]
   Genes: WP_019621019.1 or WP_019622372.1

68. Phosphatidylglycerol transport via ABC system (n-C16:0, periplasm) (PG160abcpp)
   ATP [cytosol] + H2O [cytosol] + Phosphatidylglycerol (dihexadecanoyl, n-C16:0) [cytosol] -> ADP [cytosol] + H+ [cytosol] + Phosphate [cytosol] + Phosphatidylglycerol (dihexadecanoyl, n-C16:0) [periplasm]
   Genes: WP_019621019.1 or WP_019622372.1

69. Phosphatidylglycerol transport via ABC system (n-C16:1, periplasm) (PG161abcpp)
   ATP [cytosol] + H2O [cytosol] + Phosphatidylglycerol (dihexadec-9-enoyl, n-C16:1) [cytosol] -> ADP [cytosol] + H+ [cytosol] + Phosphate [cytosol] + Phosphatidylglycerol (dihexadec-9-enoyl, n-C16:1) [periplasm]
   Genes: WP_019621019.1 or WP_019622372.1

70. Phosphatidylglycerol transport via ABC system (n-C18:0, periplasm) (PG180abcpp)
   ATP [cytosol] + H2O [cytosol] + Phosphatidylglycerol (dioctadecanoyl, n-C18:0) [cytosol] -> ADP [cytosol] + H+ [cytosol] + Phosphate [cytosol] + Phosphatidylglycerol (dioctadecanoyl, n-C18:0) [periplasm]
   Genes: WP_019621019.1 or WP_019622372.1

71. Phosphatidylglycerol transport via ABC system (n-C18:1, periplasm) (PG181abcpp)
   ATP [cytosol] + H2O [cytosol] + Phosphatidylglycerol (dioctadec-11-enoyl, n-C18:1) [cytosol] -> ADP [cytosol] + H+ [cytosol] + Phosphate [cytosol] + Phosphatidylglycerol (dioctadec-11-enoyl, n-C18:1) [periplasm]
   Genes: WP_019621019.1 or WP_019622372.1

72. Phosphatidylglycerophosphate transport via ABC system (n-C12:0, periplasm) (PGP120abcpp)
   ATP [cytosol] + H2O [cytosol] + Phosphatidylglycerophosphate (didodecanoyl, n-C12:0) [cytosol] -> ADP [cytosol] + H+ [cytosol] + Phosphate [cytosol] + Phosphatidylglycerophosphate (didodecanoyl, n-C12:0) [periplasm]
   Genes: WP_019621019.1 or WP_019622372.1

73. Phosphatidylglycerophosphate transport via ABC system (n-C14:0, periplasm) (PGP140abcpp)
   ATP [cytosol] + H2O [cytosol] + Phosphatidylglycerophosphate (ditetradecanoyl, n-C14:0) [cytosol] -> ADP [cytosol] + H+ [cytosol] + Phosphate [cytosol] + Phosphatidylglycerophosphate (ditetradecanoyl, n-C14:0) [periplasm]
   Genes: WP_019621019.1 or WP_019622372.1

74. Phosphatidylglycerophosphate transport via ABC system (n-C14:1, periplasm) (PGP141abcpp)
   ATP [cytosol] + H2O [cytosol] + Phosphatidylglycerophosphate (ditetradec-7-enoyl, n-C14:1) [cytosol] -> ADP [cytosol] + H+ [cytosol] + Phosphate [cytosol] + Phosphatidylglycerophosphate (ditetradec-7-enoyl, n-C14:1) [periplasm]
   Genes: WP_019621019.1 or WP_019622372.1

75. Phosphatidylglycerophosphate transport via ABC system (n-C16:0, periplasm) (PGP160abcpp)
   ATP [cytosol] + H2O [cytosol] + Phosphatidylglycerophosphate (dihexadecanoyl, n-C16:0) [cytosol] -> ADP [cytosol] + H+ [cytosol] + Phosphate [cytosol] + Phosphatidylglycerophosphate (dihexadecanoyl, n-C16:0) [periplasm]
   Genes: WP_019621019.1 or WP_019622372.1

76. Phosphatidylglycerophosphate transport via ABC system (n-C16:1, periplasm) (PGP161abcpp)
   ATP [cytosol] + H2O [cytosol] + Phosphatidylglycerophosphate (dihexadec-9-enoyl, n-C16:1) [cytosol] -> ADP [cytosol] + H+ [cytosol] + Phosphate [cytosol] + Phosphatidylglycerophosphate (dihexadec-9-enoyl, n-C16:1) [periplasm]
   Genes: WP_019621019.1 or WP_019622372.1

77. Phosphatidylglycerophosphate transport via ABC system (n-C18:0, periplasm) (PGP180abcpp)
   ATP [cytosol] + H2O [cytosol] + Phosphatidylglycerophosphate (dioctadecanoyl, n-C18:0) [cytosol] -> ADP [cytosol] + H+ [cytosol] + Phosphate [cytosol] + Phosphatidylglycerophosphate (dioctadecanoyl, n-C18:0) [periplasm]
   Genes: WP_019621019.1 or WP_019622372.1

78. Phosphatidylglycerophosphate transport via ABC system (n-C18:1, periplasm) (PGP181abcpp)
   ATP [cytosol] + H2O [cytosol] + Phosphatidylglycerophosphate (dioctadec-11-enoyl, n-C18:1) [cytosol] -> ADP [cytosol] + H+ [cytosol] + Phosphate [cytosol] + Phosphatidylglycerophosphate (dioctadec-11-enoyl, n-C18:1) [periplasm]
   Genes: WP_019621019.1 or WP_019622372.1

79. Phosphate transport in via three Na+ symporter (periplasm) (PIt7ipp)
   3 Sodium [periplasm] + Phosphate [periplasm] -> 3 Sodium [cytosol] + Phosphate [cytosol]
   Genes: WP_019622448.1

80. H+/Propionate symporter (periplasm) (PPAt2pp)
   H+ [periplasm] + Propionate (n-C3:0) [periplasm] -> H+ [cytosol] + Propionate (n-C3:0) [cytosol]
   Genes: WP_019622981.1

81. Na+/Propionate symporter (periplasm) (PPAt4pp)
   Sodium [periplasm] + Propionate (n-C3:0) [periplasm] -> Sodium [cytosol] + Propionate (n-C3:0) [cytosol]
   Genes: WP_019621435.1 or WP_019622981.1

82. L-proline transport via ABC system (periplasm) (PROabcpp)
   ATP [cytosol] + H2O [cytosol] + L-Proline [periplasm] -> ADP [cytosol] + H+ [cytosol] + Phosphate [cytosol] + L-Proline [cytosol]
   Genes: WP_019622734.1 and WP_019622735.1 and WP_019622736.1 and WP_019622737.1

83. L-proline reversible transport via proton symport (periplasm) (PROt2rpp)
   H+ [periplasm] + L-Proline [periplasm] <-> H+ [cytosol] + L-Proline [cytosol]

84. L-Prolinylglycine (Pro-Gly) transport via ABC system (periplasm) (PROGLYabcpp)
   ATP [cytosol] + H2O [cytosol] + L-Prolinylglycine [periplasm] -> ADP [cytosol] + H+ [cytosol] + Phosphate [cytosol] + L-Prolinylglycine [cytosol]

85. Na+/Proline-L symporter (periplasm) (PROt4pp)
   Sodium [periplasm] + L-Proline [periplasm] -> Sodium [cytosol] + L-Proline [cytosol]
   Genes: WP_019621435.1

86. Putrescine transport via ABC system (periplasm) (PTRCabcpp), EC 3.6.3.31
   ATP [cytosol] + H2O [cytosol] + Putrescine [periplasm] -> ADP [cytosol] + H+ [cytosol] + Phosphate [cytosol] + Putrescine [cytosol]
   Genes: (WP_019620492.1 and WP_019620497.1 and WP_019620498.1 and WP_019620499.1) or (WP_019620496.1 and WP_019620497.1 and WP_019620498.1 and WP_019620499.1) or (WP_019622109.1 and WP_019622110.1 and WP_019622111.1 and WP_019622112.1)

87. P XYLtpp (P_XYLtpp)
   P-methyltoluene [periplasm] <-> P-methyltoluene [cytosol]

88. Pyruvate reversible transport via proton symport (periplasm) (PYRt2rpp)
   H+ [periplasm] + Pyruvate [periplasm] <-> H+ [cytosol] + Pyruvate [cytosol]
   Genes: WP_019622981.1

89. Pyruvate transport via sodium symport (PYRt4pp)
   Sodium [periplasm] + Pyruvate [periplasm] -> Sodium [cytosol] + Pyruvate [cytosol]
   Genes: WP_019622981.1

90. Salmochelin S4 transport via ABC system periplasm (SALCHS4abcpp)
   ATP [cytosol] + H2O [cytosol] + Salmochelin-S4 [cytosol] -> ADP [cytosol] + H+ [cytosol] + Phosphate [cytosol] + Salmochelin-S4 [periplasm]
   Genes: WP_026339943.1

91. Taurine transport via ABC system (periplasm) (TAURabcpp), EC 3.6.3.36
   ATP [cytosol] + H2O [cytosol] + Taurine [periplasm] -> ADP [cytosol] + H+ [cytosol] + Phosphate [cytosol] + Taurine [cytosol]

92. L-threonine transport via ABC system (periplasm) (THRabcpp)
   ATP [cytosol] + H2O [cytosol] + L-Threonine [periplasm] -> ADP [cytosol] + H+ [cytosol] + Phosphate [cytosol] + L-Threonine [cytosol]
   Genes: (WP_019620276.1 and WP_019622582.1 and WP_019622583.1 and WP_019622584.1 and WP_040404813.1) or (WP_019622582.1 and WP_019622583.1 and WP_019622584.1 and WP_019622585.1 and WP_040404813.1)

93. L-threonine reversible transport via proton symport (periplasm) (THRt2rpp)
   H+ [periplasm] + L-Threonine [periplasm] <-> H+ [cytosol] + L-Threonine [cytosol]

94. L-tyrosine reversible transport via proton symport (periplasm) (TYRt2rpp)
   H+ [periplasm] + L-Tyrosine [periplasm] <-> H+ [cytosol] + L-Tyrosine [cytosol]
   Genes: WP_019621005.1

95. L-valine transport via ABC system (periplasm) (VALabcpp)
   ATP [cytosol] + H2O [cytosol] + L-Valine [periplasm] -> ADP [cytosol] + H+ [cytosol] + Phosphate [cytosol] + L-Valine [cytosol]
   Genes: (WP_019622734.1 and WP_019622735.1 and WP_019622736.1 and WP_019622737.1) or (WP_019620276.1 and WP_019622582.1 and WP_019622583.1 and WP_019622584.1 and WP_040404813.1) or (WP_019622582.1 and WP_019622583.1 and WP_019622584.1 and WP_019622585.1 and WP_040404813.1)

96. L-arginine transport via ABC system (periplasm) (ARGabcpp), EC 3.6.3.21
   ATP [cytosol] + H2O [cytosol] + L-Arginine [periplasm] -> ADP [cytosol] + L-Arginine [cytosol] + H+ [cytosol] + Phosphate [cytosol]
   Genes: WP_019622734.1 and WP_019622735.1 and WP_019622736.1 and WP_019622737.1

97. Arginine/agmatine antiport (periplasm) (ARGAGMt7pp)
   Agmatine [cytosol] + L-Arginine [periplasm] <-> L-Arginine [cytosol] + Agmatine [periplasm]
   Genes: WP_019620609.1

98. L-arginine transport out via proton antiport (cytoplasm to periplasm) (ARGt3pp)
   L-Arginine [cytosol] + H+ [periplasm] -> H+ [cytosol] + L-Arginine [periplasm]
   Genes: WP_019621516.1

99. L-cysteine uptake via ABC system (periplasm) (CYSabcpp), EC 3.6.3.21
   ATP [cytosol] + H2O [cytosol] + L-Cysteine [periplasm] -> ADP [cytosol] + L-Cysteine [cytosol] + H+ [cytosol] + Phosphate [cytosol]

100. L-cysteine export via facilitated transport (CYStpp)
   L-Cysteine [cytosol] -> L-Cysteine [periplasm]
   Genes: WP_019621594.1 or WP_019621800.1 or WP_026340268.1

101. D-arabinose transport via proton symport (periplasm) (DARBt2rpp)
   H+ [periplasm] + D Arabinose [periplasm] -> H+ [cytosol] + D Arabinose [cytosol]
   Genes: WP_019622662.1

102. D-arabinose transport via proton antiport (periplasm) (DARBt3ipp)
   H+ [periplasm] + D Arabinose [cytosol] -> H+ [cytosol] + D Arabinose [periplasm]

103. Glutathione export via ABC system (cytoplasm to periplasm) (GTHRDabc2pp)
   ATP [cytosol] + Reduced glutathione [cytosol] + H2O [cytosol] -> ADP [cytosol] + H+ [cytosol] + Phosphate [cytosol] + Reduced glutathione [periplasm]
   Genes: WP_019622136.1

104. Reduced glutathione via ABC system (periplasm) (GTHRDabcpp)
   ATP [cytosol] + H2O [cytosol] + Reduced glutathione [periplasm] -> ADP [cytosol] + Reduced glutathione [cytosol] + H+ [cytosol] + Phosphate [cytosol]

105. L-lysine transport via ABC system (periplasm) (LYSabcpp), EC 3.6.3.21
   ATP [cytosol] + H2O [cytosol] + L-Lysine [periplasm] -> ADP [cytosol] + H+ [cytosol] + L-Lysine [cytosol] + Phosphate [cytosol]
   Genes: WP_019621101.1 and WP_019621102.1 and WP_019621103.1 and WP_019621104.1

106. L-lysine transport out via proton antiport (cytoplasm to periplasm) (LYSt3pp)
   L-Lysine [cytosol] + H+ [periplasm] -> H+ [cytosol] + L-Lysine [periplasm]
   Genes: WP_019621481.1 or WP_019621516.1

107. Ammonium transport out via K+ antiport (periplasm) (NH4t4pp)
   Potassium [cytosol] + Ammonium [periplasm] -> Ammonium [cytosol] + Potassium [periplasm]
   Genes: WP_019621577.1

108. Nickel transport out via antiport (periplasm) (NI2t4pp)
   Nickel [cytosol] + H+ [periplasm] + Potassium [periplasm] -> H+ [cytosol] + Potassium [cytosol] + Nickel [periplasm]

109. Spermidine transport via ABC system (periplasm) (SPMDabcpp), EC 3.6.3.31
   ATP [cytosol] + H2O [cytosol] + Spermidine [periplasm] -> ADP [cytosol] + H+ [cytosol] + Phosphate [cytosol] + Spermidine [cytosol]
   Genes: WP_019622109.1 and WP_019622110.1 and WP_019622111.1 and WP_019622112.1

110. Spermidine transport out via proton antiport (periplasm) (SPMDt3pp)
   Spermidine [cytosol] + H+ [periplasm] -> H+ [cytosol] + Spermidine [periplasm]
   Genes: WP_019620481.1